Organism: Aureobasidium namibiae CBS 147.97. Proteins placed by automatic annotation (unreviewed entries).

Member: deoxyhypusine monooxygenase (EC 1.14.99.29). Genes: LIA1 (M436DRAFT_61572, A0A074WSZ8)
  [eIF5A protein]-deoxyhypusine + AH2 + O2 = [eIF5A protein]-hypusine + A + H2O [RHEA:14101]

Pathway: eIF5A hypusination (protein modification) in Aureobasidium namibiae CBS 147.97.
